2529382.3 (emmamglass/ProbioticsAndWomensHealth): Glycine, serine and threonine metabolism
Organism: Enterobacter quasihormaechei
35 reactions and 45 genes.
The model file names no subsystems; reactions are grouped by the subsystem or pathway that their identifiers have in BiGG, VMH, KEGG or MetaCyc, so a group may be only a fragment of its pathway.
The model names genes by KEGG entries, such as ecli:ECNIH5_03335. These are probably homologs, not this organism's own genes.

reaction | equation | compartment | EC | gene rule | PMID
rxn38153_c: ATP:L-homoserine O-phosphotransferase | ATP + L-Homoserine => ADP + O-Phospho-L-homoserine + H+ | cytosol | 2.7.1.39 | ecli:ECNIH5_03335 | -
rxn31088_c: O-Phospho-L-homoserine phospho-lyase (adding water) | H2O + O-Phospho-L-homoserine => L-Threonine + Phosphate | cytosol | 4.2.3.1, 4.2.99.2 | chyo:CHH_0674 or echg:FY206_03945 | -
rxn33043_c: L-Threonine:NAD+ oxidoreductase | NAD + L-Threonine <=> L-2-Amino-acetoacetate + NADH + H+ | cytosol | 1.1.1.103 | eclz:LI64_00815 | -
rxn35211_c: Acetyl-Coa:Glycine C-Acetyltransferase | Acetyl-CoA + Glycine <=> CoA + L-2-Amino-acetoacetate | cytosol | 2.3.1.29 | ebg:FAI37_06025 | -
rxn35214_c: Threonine Aldolase | L-Threonine <=> Glycine + Acetaldehyde | cytosol | 4.1.2.5 | eclx:LI66_07335 | -
rxn38981_c: Rxn0-5234.M.Chlamyexp.L-Allo-Threonine | L-Allothreonine <=> Glycine + Acetaldehyde | cytosol | 4.1.2.48, 4.1.2.49, 4.1.2.5 | eclx:LI66_07335 | -
rxn38130_c: 5,10-Methylenetetrahydrofolate:glycine hydroxymethyltransferase | L-Serine + Tetrahydrofolate <=> H2O + Glycine + 5-10-Methylenetetrahydrofolate | cytosol | 2.1.2.1 | aji:C0Z10_10315 or esh:C1N69_16960 | -
rxn30384_c: Glycine-Cleavage Complex (Lipoylprotein), Mitochondrial | Glycine + H+ + Lipoylprotein <=> CO2 + S-Aminomethyldihydrolipoylprotein | cytosol | 1.4.4.2 | ecli:ECNIH5_17735 | -
rxn06600_c: S-Aminomethyldihydrolipoylprotein:(6S)-Tetrahydrofolate Aminomethyltransferase (Ammonia-Forming) | S-Aminomethyldihydrolipoylprotein + Tetrahydrofolate <=> 5-10-Methylenetetrahydrofolate + Dihydrolipolprotein + NH3 | cytosol | 2.1.2.10 | bsed:DN745_17140 or eclz:LI64_17435 | -
rxn30386_c: dihydrolipoylprotein:NAD+ oxidoreductase | NAD + Dihydrolipolprotein <=> Lipoylprotein + NADH + H+ | cytosol | 1.8.1.4 | ecle:ECNIH2_04715 | -
rxn30143_c: L-serine dehydratase | L-Threonine => NH3 + 2-Oxobutyrate | cytosol | 4.3.1.19 | mau:Micau_0979 or ecle:ECNIH2_20430 or exf:BFV63_21380 | -
rxn27933_c: Homoserine Dehydrogenase | NAD + L-Homoserine <=> L-Aspartate4-semialdehyde + NADH + H+ | cytosol | 1.1.1.3 | exf:BFV63_03305 or eclx:LI66_22195 | -
rxn27932_c: Homoserine Dehydrogenase | NADP + L-Homoserine <=> NADPH + H+ + L-Aspartate4-semialdehyde | cytosol | 1.1.1.3 | exf:BFV63_03305 or eclx:LI66_22195 | -
rxn33374_c: Aspartate-Semialdehyde Dehydrogenase | NADPH + H+ + 4-Phospho-L-aspartate <=> NADP + Phosphate + L-Aspartate4-semialdehyde | cytosol | 1.2.1.11 | eclz:LI64_20195 or pds:CAY62_09780 or kci:CKCE_0405 | -
rxn04786_c: L-2,4-diaminobutyrate:2-oxoglutarate 4-aminotransferase | L-Glutamate + L-Aspartate4-semialdehyde <=> 2-Oxoglutarate + L-2,4-Diaminobutyrate | cytosol | 2.6.1.-, 2.6.1.76 | ecln:ECNIH4_07790 | -
rxn20630_c: 3Php Transaminase | 2-Oxoglutarate + phosphoserine <=> L-Glutamate + 3-Phosphonooxypyruvate | cytosol | 2.6.1.52 | ebg:FAI37_21975 | -
rxn31801_c: Phosphoglycerate Dehydrogenase | NAD + 3-Phosphoglycerate <=> 3-Phosphonooxypyruvate + NADH + H+ | cytosol | 1.1.1.95 | eclz:LI64_20530 or ecle:ECNIH2_18890 | -
rxn07465_c: L-2,4-diaminobutanoate carboxy-lyase | L-2,4-Diaminobutyrate + H+ => CO2 + 1,3-Propanediamine | cytosol | 4.1.1.86 | eec:EcWSU1_03023 | -
rxn16642_c: N2-acetyl-L-2,4-diaminobutanoate amidohydrolase | H2O + (2S)-2-acetamido-4-aminobutanoate <=> Acetate + L-2,4-Diaminobutyrate | cytosol | 3.5.1.-, 3.5.1.125 | daa:AKL17_0185 | -
rxn27724_c: Aspartate Kinase | ATP + L-Aspartate <=> 4-Phospho-L-aspartate + ADP | cytosol | 2.7.2.4 | exf:BFV63_03305 or eclx:LI66_22195 or ecli:ECNIH5_01600 | -
rxn27728_c: Betaine-Aldehyde Dehydrogenase | Betaine aldehyde + H2O + NAD <=> BET + NADH + 2 H+ | cytosol | 1.2.1.8 | snj:A7E77_00810 or ebg:FAI37_00815 or ebg:FAI37_10710 | -
rxn33145_c: P-Cumic Alcohol:Nadp+ Oxidoreductase | H2O + NADP + Betaine aldehyde <=> NADPH + 2 H+ + BET | cytosol | 1.2.1.8 | snj:A7E77_00810 or ebg:FAI37_00815 or ebg:FAI37_10710 | -
rxn31075_c: SARCOX-RXN | O2 + Sarcosine + H2O => Formaldehyde + H2O2 + Glycine | cytosol | 1.5.3.1 | aswu:HUW51_15665 | -
rxn38885_c: D-Glycerate Dehydrogenase | Glycerate + NADP <=> Hydroxypyruvate + NADPH + H+ | cytosol | 1.1.1.79, 1.1.1.81 | ecle:ECNIH2_08900 or ecly:LI62_01525 | -
rxn27943_c: D-Glycerate Dehydrogenase | NAD + Glycerate <=> NADH + H+ + Hydroxypyruvate | cytosol | 1.1.1.26, 1.1.1.29, 1.1.1.81 | ecle:ECNIH2_08900 or ecly:LI62_01525 | -
rxn30983_c: L-O-Phosphoserine phosphohydrolase | phosphoserine + H2O => L-Serine + Phosphate | cytosol | 3.1.3.3 | ecle:ECNIH2_04140 | -
rxn33994_c: Tryptophan Synthase | L-Serine + Indoleglycerol phosphate <=> H2O + L-Tryptophan + Glyceraldehyde3-phosphate | cytosol | 4.2.1.20 | ebg:FAI37_16615 or ecle:ECNIH2_12615 | -
rxn32961_c: L-Serine Ammonia-Lyase | L-Serine => NH3 + Pyruvate | cytosol | 4.2.1.13, 4.3.1.17, 4.3.1.19 | mau:Micau_0979 or ecli:ECNIH5_17120 or eclz:LI64_12805 or ecle:ECNIH2_20430 or exf:BFV63_21380 | -
rxn06044_c: Cdp-Diacylglycerol:L-Serine 3-Phosphatidyltransferase | L-Serine + CDP-diacylglycerol <=> CMP + H+ + ps_BS | cytosol | 2.7.8.8 | ecly:LI62_18280 | -
rxn05909_c: L-Serine Hydro-Lyase (Adding Hydrogen Sulfide, L-Cysteine-Forming) | L-Serine + H+ + H2S <=> H2O + L-Cysteine | cytosol | 4.2.1.22 | ecly:LI62_10175 | -
rxn30635_c: CYSTATHIONINE-BETA-SYNTHASE-RXN | L-Serine + Homocysteine <=> H2O + (2R)-2-azaniumyl-4-{[(2R)-2-azaniumyl-2-carboxylatoethyl]sulfanyl}butanoate | cytosol | 4.2.1.22 | ecly:LI62_10175 | -
rxn16641_c: R09800 | Ectoine + H2O <=> (2S)-2-acetamido-4-aminobutanoate | cytosol | 3.5.4.44 | hsi:BOX17_04125 or hli:HLI_13335 | -
rxn32727_c: D-Serine Ammonia-Lyase | D-Serine => NH3 + Pyruvate | cytosol | 4.3.1.18 | ecli:ECNIH5_00335 | -
rxn33386_c: Aminoacetone:Oxygen Oxidoreductase(Deaminating) | Aminoacetone + H2O + O2 => NH3 + H2O2 + 2-Oxopropanal | cytosol | 1.4.3.21, 1.4.3.4 | ecle:ECNIH2_10890 | -
rxn33507_c: Cystathionine gamma-lyase | Cystathionine + H2O => NH3 + L-Cysteine + 2-Oxobutyrate | cytosol | 4.4.1.1 | ecly:LI62_10170 | -